Bacteriochlorophyll biosynthesis in Agrobacterium albertimagni AOL15

Class: Porphyrin-containing compound metabolism. Proteins placed by automatic annotation (unreviewed entries).

Member: magnesium chelatase (EC 6.6.1.1). Genes: QWE_04058 (K2QII3)
  protoporphyrin IX + Mg(2+) + ATP + H2O = Mg-protoporphyrin IX + ADP + phosphate + 3 H(+) [RHEA:13961]
Other members. Genes: QWE_04118 (K2PJ71), QWE_04113 (K2QZA6)
